AGORA2 Pseudomonas mendocina NEB698: Starch and sucrose metabolism
Organism: Pseudomonas mendocina NEB698
10 reactions and 7 genes.
Reactions are grouped by the subsystem they have in other AGORA2 strains.

reaction | equation | compartment | EC | gene rule | PMID
BGLAr: 1,4-beta-D-Glucan glucohydrolase, reversible | cellobiose + H2O ⇌ 2 beta D-glucose | cytoplasm | 3.2.1.21 | C7A17_RS02810 | -
GLCS1: glycogen synthase (ADPGlc) | ADP alpha-D-glucoside(2-) → ADP + Glycogen + H+ | cytoplasm | 2.4.1.21 | C7A17_RS23475 | -
GLCP: glycogen phosphorylase | Glycogen + phosphate → D-Glucose 1-phosphate | cytoplasm | - | C7A17_RS23415 | -
G1PCT: Glucose-1-phosphate cytidylyltransferase (EC 2.7.7.33) | CTP + D-Glucose 1-phosphate + H+ ⇌ CDPglucose + Diphosphate | cytoplasm | 2.7.7.33 | C7A17_RS20415 | -
MTI: maltose trehalose isomerase | Trehalose ⇌ Maltose | cytoplasm | 5.4.99.16 | C7A17_RS23360 | -
AMALT1: Amylomaltase (maltotriose) | Maltose + maltotriose → D-glucose + Maltotetraose | cytoplasm | 2.4.1.25 | C7A17_RS23465 | -
AMALT2: Amylomaltase (maltotetraose) | Maltose + Maltotetraose → D-glucose + maltopentaose | cytoplasm | 2.4.1.25 | C7A17_RS23465 | -
AMALT3: Amylomaltase (maltopentaose) | Maltose + maltopentaose → D-glucose + Maltohexaose | cytoplasm | 2.4.1.25 | C7A17_RS23465 | -
AMALT4: Amylomaltase (maltohexaose) | Maltose + Maltohexaose → D-glucose + maltoheptaose | cytoplasm | 2.4.1.25 | C7A17_RS23465 | -
TRE6PS: alpha,alpha-trehalose-phosphate synthase (UDP-forming) | D-Glucose 6-phosphate + UDPglucose → H+ + alpha,alpha-Trehalose 6-phosphate + UDP | cytoplasm | 2.4.1.15 | C7A17_RS19320 | -

Genes: C7A17_RS23465, C7A17_RS02810, C7A17_RS20415, C7A17_RS23415, C7A17_RS23475, C7A17_RS23360, C7A17_RS19320